Organism: Oryza sativa ssp. indica
Source: MapMan bin assignment (PLAZA 5.0)

Genes assigned to this bin (1):
- OsR498G0306342800.01

MapMan bin: RNA processing > RNA modification > mRNA methylation > adenosine N6-methylation > adenosine N6-methyltransferase complex > regulatory component VIR
Identifier: 16.5.8.1.1.4
Parent bin: RNA processing > RNA modification > mRNA methylation > adenosine N6-methylation > adenosine N6-methyltransferase complex
